Organism: Vineibacter terrae. Proteins placed by automatic annotation (unreviewed entries).

Sub-pathway: glutaryl-CoA from L-lysine
Step 6 of 6: dihydrolipoyllysine-residue succinyltransferase (EC 2.3.1.61). Genes: odhB (FHP25_33100, A0A5C8PAZ7)
  N(6)-[(R)-dihydrolipoyl]-L-lysyl-[protein] + succinyl-CoA = N(6)-[(R)-S(8)-succinyldihydrolipoyl]-L-lysyl-[protein] + CoA [RHEA:15213]

Pathway: L-lysine degradation via saccharopine pathway (amino-acid degradation) in Vineibacter terrae.
